Organism: Solanum lycopersicum
Source: MapMan bin assignment (MapMan store resource 539)

Subgroup 1 (4):
Solyc09g007420, LOC543796, LOC101247584, Solyc08g068430

Subgroup 2 (3):
- LOC101252560 (probable beta-1,4-xylosyltransferase IRX10L)
- LOC101253484 (probable beta-1,4-xylosyltransferase IRX10L)
- LOC101250897 (probable beta-1,4-xylosyltransferase IRX10L)

Subgroup 3 (2):
- pglcat8 (glycosyltransferase)
- Solyc01g020130

MapMan bin: Cell wall organisation > hemicellulose > xylan > biosynthesis > xylosyltransferase activities
Identifier: 21.2.2.1.3
Parent bin: Cell wall organisation > hemicellulose > xylan > biosynthesis
Child terms with annotated genes: Cell wall organisation > hemicellulose > xylan > biosynthesis > xylosyltransferase activities > xylosyltransferase (IRX9) (4); Cell wall organisation > hemicellulose > xylan > biosynthesis > xylosyltransferase activities > xylosyltransferase (IRX10) (3); Cell wall organisation > hemicellulose > xylan > biosynthesis > xylosyltransferase activities > xylosyltransferase (IRX14) (2)
